Pathway: Cobalamin transport and metabolism - Methylocystis heyeri
KEGG pathway mhey04980
Organism: Methylocystis heyeri (Prokaryotes > Bacteria > Alphaproteobacteria > Methylocystis)
Projected from a reference pathway through KEGG orthologs, so not all of it need apply to this organism.
Only part of this genome's gene assignments is listed here.
Class: Organismal Systems > Digestive system

Interactions and regulation (reference wiring, genes placed by orthology):
- H2LOC_018460 [MMAB] activates Cob(II)alamin by binding.
- Cobamide coenzyme activates scpA/H2LOC_001800 [MUT].

Genes:
- metH (H2LOC_016250): methionine synthase [K00548; EC 2.1.1.13]
- H2LOC_018460: cob(I)yrinic acid a,c-diamide adenosyltransferase [K00798; EC 2.5.1.17]
- H2LOC_001800: methylmalonyl-CoA mutase [K01847; EC 5.4.99.2]
- scpA (H2LOC_005930): methylmalonyl-CoA mutase [K01847; EC 5.4.99.2]
